Organism: Spiribacter curvatus. Proteins placed by automatic annotation (unreviewed entries).

Member: D-glycero-beta-D-manno-heptose 1-phosphate adenylyltransferase (EC 2.7.7.70); D-glycero-beta-D-manno-heptose-7-phosphate kinase (EC 2.7.1.167). Genes: hldE (SPICUR_00620, U5T0B2)
  D-glycero-beta-D-manno-heptose 1-phosphate + ATP + H(+) = ADP-D-glycero-beta-D-manno-heptose + diphosphate [RHEA:27465]
  D-glycero-beta-D-manno-heptose 7-phosphate + ATP = D-glycero-beta-D-manno-heptose 1,7-bisphosphate + ADP + H(+) [RHEA:27473]
Member: lipid IVA 3-deoxy-D-manno-octulosonic acid transferase (EC 2.4.99.12). Genes: SPICUR_00635 (U5T4U2)
  lipid IVA (E. coli) + CMP-3-deoxy-beta-D-manno-octulosonate = alpha-Kdo-(2->6)-lipid IVA (E. coli) + CMP + H(+) [RHEA:28066]
Member: 3-deoxy-D-manno-octulosonic acid kinase (EC 2.7.1.166). Genes: kdkA (SPICUR_00625, U5T181)
  an alpha-Kdo-(2->6)-lipid IVA + ATP = a 4-O-phospho-alpha-Kdo-(2->6)-lipid IVA + ADP + H(+) [RHEA:74271]

Pathway: LPS core biosynthesis (bacterial outer membrane biogenesis) in Spiribacter curvatus.
